Organism: Asparagus officinalis
Source: MapMan bin assignment (PLAZA 5.0)

Genes assigned to this bin (1):
- evm.TU.AsparagusV1_02.17.V1.1

MapMan bin: Cell cycle organisation > DNA replication > preinitiation > helicase loading factor (CDC6)
Identifier: 13.2.1.4
Parent bin: Cell cycle organisation > DNA replication > preinitiation
